# Nucleotide metabolism > deoxynucleotides > biosynthesis > ribonucleoside-diphosphate reductase heterodimer > small subunit

Organism: Erigeron canadensis
Source: MapMan bin assignment (PLAZA 5.0)

Genes assigned to this bin (3):
- ECA232G3413
- ECA234G1345
- ECA246G1005

Identifier: 6.3.1.1.2
Parent bin: Nucleotide metabolism > deoxynucleotides > biosynthesis > ribonucleoside-diphosphate reductase heterodimer
